Organism: Fragilariopsis cylindrus CCMP1102. Proteins placed by automatic annotation (unreviewed entries).

Sub-pathway: CDP-diacylglycerol from sn-glycerol 3-phosphate
Step 3 of 3: phosphatidate cytidylyltransferase (EC 2.7.7.41). Genes: FRACYDRAFT_229525 (A0A1E7END6), FRACYDRAFT_264457 (A0A1E7ETM0), FRACYDRAFT_164141 (A0A1E7FDU5), FRACYDRAFT_157815 (A0A1E7FJF5)
  a 1,2-diacyl-sn-glycero-3-phosphate + CTP + H(+) = a CDP-1,2-diacyl-sn-glycerol + diphosphate [RHEA:16229]

Not placed at a step:
Other members. Genes: FRACYDRAFT_226363 (A0A1E7FCF1)

Pathway: CDP-diacylglycerol biosynthesis (phospholipid metabolism) in Fragilariopsis cylindrus CCMP1102.
